Flowering under drought stress

Organism: Musa acuminata
Source: Plant Reactome R-MAC-9928785

Inferred computationally, by protein orthology, from the curated rice pathway; names of forms and residue numbers follow that pathway's proteins.

Parent pathway: Responses to stimuli: abiotic stimuli and stresses
Child pathways:
- Severe drought
- Mild drought

Members (sub-pathways included) (23): Ma02_g02830, Ma02_g06530, Ma03_g06930, Ma03_g08280, Ma03_g23600, Ma04_g08580, Ma04_g23400, Ma05_g05440, Ma05_g10000, Ma05_g15310, Ma05_g26820, Ma06_g05830, Ma06_g32210, Ma07_g09610, Ma08_g01820, Ma09_g08540, Ma09_g19760, Ma09_g27730, Ma10_g05450, Ma10_g07450, Ma10_g20950, Ma10_g21700, Ma10_g27250